Pathway: Carbon fixation pathways in prokaryotes - Streptomyces tuirus
KEGG pathway stui00720
Organism: Streptomyces tuirus (Prokaryotes > Bacteria > Actinomycetota > Streptomyces)
Genes are placed on KEGG's reference pathway by orthology. The organism may not use every step.
Class: Metabolism > Energy metabolism

Phosphate acetyltransferase-acetate kinase pathway, acetyl-CoA => acetate (module M00579, complete in this genome)
(1) Acetyl-CoA <=> Acetyl phosphate. Acetyl-CoA + Orthophosphate <=> CoA + Acetyl phosphate (R00230, EC 2.3.1.8). Catalysed by phosphate acetyltransferase: pta (GCM10017668_49320).
(2) Acetyl phosphate <=> Acetate. ATP + Acetate <=> ADP + Acetyl phosphate (R00315, EC 2.7.2.1). Catalysed by acetate kinase: ackA (GCM10017668_49310), ackA (GCM10017668_65330).

Reductive citrate cycle (Arnon-Buchanan cycle) (module M00173, partly present)
(1) Acetyl-CoA => Pyruvate. 2 Reduced ferredoxin + Acetyl-CoA + CO2 + 2 H+ <=> 2 Oxidized ferredoxin + Pyruvate + CoA (R01196, EC 1.2.7.11). Catalysed by 2-oxoglutarate/2-oxoacid ferredoxin oxidoreductase subunit alpha: GCM10017668_41900; 2-oxoglutarate/2-oxoacid ferredoxin oxidoreductase subunit beta: GCM10017668_41890.
(2) Pyruvate => Phosphoenolpyruvate. ATP + Pyruvate + Orthophosphate <=> AMP + Phosphoenolpyruvate + Diphosphate (R00206, EC 2.7.9.1). Catalysed by pyruvate, orthophosphate dikinase: GCM10017668_21520.
(3) Phosphoenolpyruvate => Oxaloacetate. Orthophosphate + Oxaloacetate <=> H2O + Phosphoenolpyruvate + CO2 (R00345, EC 4.1.1.31). Catalysed by phosphoenolpyruvate carboxylase: ppc (GCM10017668_28380).
- Alternative to steps 2-3: Pyruvate => Oxaloacetate. ATP + Pyruvate + HCO3- <=> ADP + Orthophosphate + Oxaloacetate (R00344, EC 6.4.1.1). Catalysed by pyruvate carboxylase subunit A: GCM10017668_05630.
(4) Oxaloacetate => (S)-Malate. (S)-Malate + NAD+ <=> Oxaloacetate + NADH + H+ (R00342, EC 1.1.1.37). Catalysed by malate dehydrogenase: mdh (GCM10017668_43720).
(5) (S)-Malate <=> Fumarate. (S)-Malate <=> Fumarate + H2O (R01082, EC 4.2.1.2). Catalysed by fumarate hydratase, class I: GCM10017668_45960; fumarate hydratase, class II: fumC (GCM10017668_45950).
(6) Fumarate <=> Succinate. Quinone + Succinate <=> Hydroquinone + Fumarate (R02164, EC 1.3.5.1). Catalysed by succinate dehydrogenase flavoprotein subunit: GCM10017668_44050, sdhA (GCM10017668_46370), sdhA (GCM10017668_63090); succinate dehydrogenase iron-sulfur subunit: GCM10017668_44040, GCM10017668_46360, GCM10017668_63100; succinate dehydrogenase cytochrome b subunit: GCM10017668_44070, GCM10017668_63080; succinate dehydrogenase membrane anchor subunit: GCM10017668_44060.
(7) Succinate => Succinyl-CoA. ATP + Succinate + CoA <=> ADP + Orthophosphate + Succinyl-CoA (R00405, EC 6.2.1.5). Catalysed by succinyl-CoA synthetase alpha subunit: GCM10017668_43610, GCM10017668_59370; succinyl-CoA synthetase beta subunit: sucC1 (GCM10017668_43600), sucC2 (GCM10017668_59360).
(8) Succinyl-CoA => 2-Oxoglutarate. 2 Reduced ferredoxin + Succinyl-CoA + CO2 + 2 H+ <=> 2 Oxidized ferredoxin + 2-Oxoglutarate + CoA (R01197, EC 1.2.7.11, 1.2.7.3). Catalysed by 2-oxoglutarate/2-oxoacid ferredoxin oxidoreductase subunit alpha: GCM10017668_41900; 2-oxoglutarate/2-oxoacid ferredoxin oxidoreductase subunit beta: GCM10017668_41890.
(9) 2-Oxoglutarate => Isocitrate. Isocitrate + NADP+ <=> 2-Oxoglutarate + CO2 + NADPH + H+ (R00267, EC 1.1.1.42). Catalysed by isocitrate dehydrogenase: GCM10017668_62120.
(10) Isocitrate => cis-Aconitate. Isocitrate <=> cis-Aconitate + H2O (R01900, EC 4.2.1.3). Catalysed by aconitate hydratase A / 2-methylisocitrate dehydratase: GCM10017668_54960.
(11) cis-Aconitate => Citrate. Citrate <=> cis-Aconitate + H2O (R01325, EC 4.2.1.3). Catalysed by aconitate hydratase A / 2-methylisocitrate dehydratase: GCM10017668_54960.
(12) Citrate => (3S)-Citryl-CoA. Reaction R01322. No gene is listed for this step.
(13) (3S)-Citryl-CoA => Oxaloacetate + Acetyl-CoA. Reaction R00354. No gene is listed for this step.

Further reactions
- Acetyl-CoA => Malonyl-CoA. ATP + Acetyl-CoA + HCO3- <=> ADP + Orthophosphate + Malonyl-CoA (R00742, EC 6.4.1.2). Catalysed by acetyl-CoA carboxylase biotin carboxyl carrier protein: GCM10017668_05620.
- (S)-Methylmalonyl-CoA => (R)-Methylmalonyl-CoA. (R)-Methylmalonyl-CoA <=> (S)-Methylmalonyl-CoA (R02765, EC 5.1.99.1). Catalysed by methylmalonyl-CoA/ethylmalonyl-CoA epimerase: GCM10017668_49100.
- (R)-Methylmalonyl-CoA <=> Succinyl-CoA (R00833, EC 5.4.99.2). Catalysed by methylmalonyl-CoA mutase: GCM10017668_56900, GCM10017668_56910; methylmalonyl-CoA mutase, N-terminal domain: GCM10017668_44190.
- 3-Methylfumaryl-CoA => (3S)-Citramalyl-CoA. 3-Methylfumaryl-CoA + H2O <=> (3S)-Citramalyl-CoA (R09282, EC 4.2.1.153). Catalysed by 3-methylfumaryl-CoA hydratase: GCM10017668_62540.
- Acetoacetyl-CoA => Acetyl-CoA. 2 Acetyl-CoA <=> CoA + Acetoacetyl-CoA (R00238, EC 2.3.1.9). Catalysed by acetyl-CoA C-acetyltransferase: GCM10017668_27920, GCM10017668_49110, GCM10017668_60870, atoB (GCM10017668_65600).
- 10-Formyltetrahydrofolate => 5,10-Methenyltetrahydrofolate. 5,10-Methenyltetrahydrofolate + H2O <=> 10-Formyltetrahydrofolate + H+ (R01655, EC 3.5.4.9). Catalysed by methylenetetrahydrofolate dehydrogenase (NADP+) / methenyltetrahydrofolate cyclohydrolase: folD (GCM10017668_43690).
- 5,10-Methenyltetrahydrofolate => 5,10-Methylenetetrahydrofolate. 5,10-Methylenetetrahydrofolate + NADP+ <=> 5,10-Methenyltetrahydrofolate + NADPH (R01220, EC 1.5.1.5). Catalysed by methylenetetrahydrofolate dehydrogenase (NADP+) / methenyltetrahydrofolate cyclohydrolase: folD.
- 5,10-Methylenetetrahydrofolate => 5-Methyltetrahydrofolate. 5-Methyltetrahydrofolate + NAD+ <=> 5,10-Methylenetetrahydrofolate + NADH + H+ (R07168, EC 1.5.1.54). Catalysed by methylenetetrahydrofolate reductase (NADH): GCM10017668_17520.
- Acetate => Acetyl-CoA. ATP + Acetate + CoA <=> AMP + Diphosphate + Acetyl-CoA (R00235, EC 6.2.1.1). Catalysed by acetyl-CoA synthetase: acsA (GCM10017668_38500), acs (GCM10017668_53870), GCM10017668_57100.

Modules complete in this genome
- Phosphate acetyltransferase-acetate kinase pathway, acetyl-CoA => acetate (M00579)
